Fatty acid biosynthesis in Bacillus sanguinis
Subsystem of 2817476.3 (emmamglass/ProbioticsAndWomensHealth), a genome-scale metabolic model of Bacillus sanguinis. It holds 39 reactions and 34 genes.
The model file names no subsystems; reactions are grouped by the subsystem or pathway that their identifiers have in BiGG, VMH, KEGG or MetaCyc, so a group may be only a fragment of its pathway.
The model names genes by KEGG entries, such as btf:YBT020_17780. These are probably homologs, not this organism's own genes.

- Palmitate + ATP + CoA => Palmitoyl-CoA + PPi + AMP + H+ in the cytosol. Acyl-Coenzyme A Ligase (EC 6.2.1.3), encoded by btf:YBT020_17780 or bcer:BCK_02870 or btt:HD73_4819 or sale:EPH95_04215 or btb:BMB171_C3103 or pmar:B0X71_13855 or lyg:C1N55_17370 or bcq:BCQ_0965.
- R-3-hydroxypalmitoyl-acyl-carrierprotein- + NADP + 2 H+ <=> 3-oxohexadecanoyl-acp + NADPH in the cytosol. (3R)-3-Hydroxypalmitoyl-[acyl-carrier-protein]:NADP+ oxidoreductase (EC 1.1.1.100, 2.3.1.85, 2.3.1.86), encoded by pchi:PC41400_26420 or btro:FJR70_22665 or ban:BA_3921 or dwd:DSCW_59070 or lys:LBYS11_11895 or bcef:BcrFT9_03668 or bcu:BCAH820_1886 or bah:BAMEG_2632 or bwd:CT694_20725 or bcr:BCAH187_A3239 or bah:BAMEG_1020 or ttk:TST_0723 or dwd:DSCW_59060 or bcx:BCA_3419 or med:MELS_0070.
- Myristoyl-ACP + Malonyl-acyl-carrierprotein- <=> CO2 + 3-oxohexadecanoyl-acp + ACP in the cytosol. 3-oxoacyl-[acyl-carrier-protein] synthase (EC 2.3.1.179, 2.3.1.180, 2.3.1.41), encoded by ban:BA_1185.
- Butyryl-ACP + Malonyl-acyl-carrierprotein- <=> ACP + CO2 + 3-Oxohexanoyl-[acp] in the cytosol. 3-oxo-hexanoyl-[acyl-carrier protein] synthase (EC 2.3.1.179, 2.3.1.180, 2.3.1.41), encoded by ban:BA_1185.
- D-3-Hydroxyhexanoyl-[acp] + NADP <=> 3-Oxohexanoyl-[acp] + NADPH in the cytosol. 3-Hydroxyhexanoyl-[Acyl-Carrier Protein] Reductase (EC 1.1.1.100, 2.3.1.85, 2.3.1.86), encoded by pchi:PC41400_26420 or btro:FJR70_22665 or ban:BA_3921 or dwd:DSCW_59070 or lys:LBYS11_11895 or bcef:BcrFT9_03668 or bcu:BCAH820_1886 or bah:BAMEG_2632 or bwd:CT694_20725 or bcr:BCAH187_A3239 or bah:BAMEG_1020 or ttk:TST_0723 or dwd:DSCW_59060 or bcx:BCA_3419 or med:MELS_0070.
- Octanoyl-ACP + Malonyl-acyl-carrierprotein- <=> CO2 + 3-oxodecanoyl-acp + ACP in the cytosol. 3-oxo-decanoyl-[acyl-carrier protein] synthase (EC 2.3.1.179, 2.3.1.180, 2.3.1.41), encoded by ban:BA_1185.
- (R)-3-Hydroxydecanoyl-[acyl-carrier protein] + NADP <=> 3-oxodecanoyl-acp + NADPH + H+ in the cytosol. (3R)-3-Hydroxydecanoyl-[acyl-carrier-protein]:NADP+ oxidoreductase (EC 1.1.1.100, 2.3.1.85, 2.3.1.86), encoded by pchi:PC41400_26420 or btro:FJR70_22665 or ban:BA_3921 or dwd:DSCW_59070 or lys:LBYS11_11895 or bcef:BcrFT9_03668 or bcu:BCAH820_1886 or bah:BAMEG_2632 or bwd:CT694_20725 or bcr:BCAH187_A3239 or bah:BAMEG_1020 or ttk:TST_0723 or dwd:DSCW_59060 or bcx:BCA_3419 or med:MELS_0070.
- Dodecanoyl-ACP + Malonyl-acyl-carrierprotein- <=> CO2 + 3-oxotetradecanoyl-acp + ACP in the cytosol. Beta-Ketoacyl-Acp Synthetase (EC 2.3.1.179, 2.3.1.180, 2.3.1.41), encoded by ban:BA_1185.
- HMA + NADP <=> 3-oxotetradecanoyl-acp + NADPH in the cytosol. 3-Oxo-Meristoyl-[Acyl-Carrier Protein] Reductase (EC 1.1.1.100, 2.3.1.85, 2.3.1.86), encoded by pchi:PC41400_26420 or btro:FJR70_22665 or ban:BA_3921 or dwd:DSCW_59070 or lys:LBYS11_11895 or bcef:BcrFT9_03668 or bcu:BCAH820_1886 or bah:BAMEG_2632 or bwd:CT694_20725 or bcr:BCAH187_A3239 or bah:BAMEG_1020 or ttk:TST_0723 or dwd:DSCW_59060 or bcx:BCA_3419 or med:MELS_0070.
- Hexanoyl-ACP + H+ + Malonyl-acyl-carrierprotein- <=> CO2 + 3-oxooctanoyl-acp + ACP in the cytosol. 3-oxo-octanoyl-[acyl-carrier protein] synthase (EC 2.3.1.179, 2.3.1.180, 2.3.1.41), encoded by ban:BA_1185.
- (R)-3-Hydroxyoctanoyl-[acyl-carrier protein] + NADP <=> 3-oxooctanoyl-acp + NADPH + H+ in the cytosol. (3R)-3-Hydroxyoctanoyl-[acyl-carrier-protein]:NADP+ oxidoreductase (EC 1.1.1.100, 2.3.1.85, 2.3.1.86), encoded by pchi:PC41400_26420 or btro:FJR70_22665 or ban:BA_3921 or dwd:DSCW_59070 or lys:LBYS11_11895 or bcef:BcrFT9_03668 or bcu:BCAH820_1886 or bah:BAMEG_2632 or bwd:CT694_20725 or bcr:BCAH187_A3239 or bah:BAMEG_1020 or ttk:TST_0723 or dwd:DSCW_59060 or bcx:BCA_3419 or med:MELS_0070.
- Acetyl-ACP + Malonyl-acyl-carrierprotein- <=> CO2 + Acetoacetyl-ACP + ACP in the cytosol. Acetoacetyl-[Acyl-Carrier Protein] Synthase (EC 2.3.1.179, 2.3.1.180, 2.3.1.41), encoded by ban:BA_1185.
- (R)-3-Hydroxybutanoyl-[acyl-carrier protein] + NADP <=> Acetoacetyl-ACP + NADPH in the cytosol. (3R)-3-Hydroxybutanoyl-[acyl-carrier protein]:NADP+ oxidoreductase (EC 1.1.1.100, 2.3.1.85, 2.3.1.86), encoded by pchi:PC41400_26420 or btro:FJR70_22665 or ban:BA_3921 or dwd:DSCW_59070 or lys:LBYS11_11895 or bcef:BcrFT9_03668 or bcu:BCAH820_1886 or bah:BAMEG_2632 or bwd:CT694_20725 or bcr:BCAH187_A3239 or bah:BAMEG_1020 or ttk:TST_0723 or dwd:DSCW_59060 or bcx:BCA_3419 or med:MELS_0070.
- Decanoyl-ACP + Malonyl-acyl-carrierprotein- <=> CO2 + 3-oxododecanoyl-acp + ACP in the cytosol. 3-oxo-dodecanoyl-[acyl-carrier protein] synthase (EC 2.3.1.179, 2.3.1.180, 2.3.1.41), encoded by ban:BA_1185.
- D-3-Hydroxydodecanoyl-[acp] + NADP <=> 3-oxododecanoyl-acp + NADPH in the cytosol. 3-Oxo-Dodecanoyl-[Acyl-Carrier Protein] Reductase (EC 1.1.1.100, 2.3.1.85, 2.3.1.86), encoded by pchi:PC41400_26420 or btro:FJR70_22665 or ban:BA_3921 or dwd:DSCW_59070 or lys:LBYS11_11895 or bcef:BcrFT9_03668 or bcu:BCAH820_1886 or bah:BAMEG_2632 or bwd:CT694_20725 or bcr:BCAH187_A3239 or bah:BAMEG_1020 or ttk:TST_0723 or dwd:DSCW_59060 or bcx:BCA_3419 or med:MELS_0070.
- hexadecanoyl-acp + H+ + Malonyl-acyl-carrierprotein- <=> 3-Oxostearoyl-[acp] + CO2 + ACP in the cytosol. 3-Oxoacyl-[Acyl-Carrier-Protein] Synthase Homolog (EC 2.3.1.-, 2.3.1.179, 2.3.1.41), encoded by ban:BA_1185.
- H+ + Malonyl-CoA + ACP <=> CoA + Malonyl-acyl-carrierprotein- in the cytosol. FabD (EC 2.3.1.39, 2.3.1.85, 2.3.1.86), encoded by bcef:BcrFT9_02977.
- (R)-3-Hydroxyoctanoyl-[acyl-carrier protein] <=> (2E)-Octenoyl-[acp] + H2O in the cytosol. Fatty-Acid Synthase (EC 2.3.1.85, 2.3.1.86, 4.2.1.58), encoded by bce:BC5280 or bal:BACI_c28650.
- NADPH + H+ + (2E)-Octenoyl-[acp] <=> NADP + Octanoyl-ACP in the cytosol. Enoyl-[Acyl-Carrier-Protein] Reductase (Nadph) (N-C8:0) (EC 1.3.1.10, 1.3.1.39, 2.3.1.85), encoded by bca:BCE_1339.
- NAD + Octanoyl-ACP <=> NADH + H+ + (2E)-Octenoyl-[acp] in the cytosol. Trans Oct-2-Enoyl-[Acp] Reductase (EC 1.3.1.9, 2.3.1.86), encoded by bca:BCE_1339.
- D-3-Hydroxyhexanoyl-[acp] <=> (2E)-Hexenoyl-[acp] + H2O in the cytosol. Fatty-Acid Synthase (EC 2.3.1.85, 2.3.1.86, 4.2.1.58), encoded by bce:BC5280 or bal:BACI_c28650.
- NADPH + H+ + (2E)-Hexenoyl-[acp] <=> NADP + Hexanoyl-ACP in the cytosol. Enoyl-[Acyl-Carrier-Protein] Reductase (Nadph) (N-C6:0) (EC 1.3.1.10, 1.3.1.39, 2.3.1.85), encoded by bca:BCE_1339.
- NAD + Hexanoyl-ACP <=> NADH + H+ + (2E)-Hexenoyl-[acp] in the cytosol. Trans Hex-2-Enoyl-[Acp]-Reductase (EC 1.3.1.9, 2.3.1.86), encoded by bca:BCE_1339.
- (R)-3-Hydroxydecanoyl-[acyl-carrier protein] <=> (2E)-Decenoyl-[acp] + H2O + H+ in the cytosol. Fatty-Acid Synthase (EC 2.3.1.85, 2.3.1.86, 4.2.1.58), encoded by bce:BC5280 or bal:BACI_c28650.
- NAD + Decanoyl-ACP <=> NADH + 2 H+ + (2E)-Decenoyl-[acp] in the cytosol. 2enoyl-acp reductase (c10:0) (EC 1.3.1.9, 2.3.1.86), encoded by bca:BCE_1339.
- NADPH + 2 H+ + (2E)-Decenoyl-[acp] <=> NADP + Decanoyl-ACP in the cytosol. Enoyl-[Acyl-Carrier-Protein] Reductase (Nadph) (N-C10:0) (EC 1.3.1.10, 2.3.1.85), encoded by bca:BCE_1339.
- (R)-3-Hydroxybutanoyl-[acyl-carrier protein] <=> But-2-enoyl-[acyl-carrier protein] + H2O in the cytosol. Crotonoyl-[Acyl-Carrier-Protein] Hydratase (EC 4.2.1.58), encoded by bce:BC5280 or bal:BACI_c28650.
- NAD + Butyryl-ACP <=> NADH + 2 H+ + But-2-enoyl-[acyl-carrier protein] in the cytosol. 2enoyl-acp reductase (c4:0) (EC 1.3.1.9, 2.3.1.86), encoded by bca:BCE_1339.
- NADPH + 2 H+ + But-2-enoyl-[acyl-carrier protein] <=> NADP + Butyryl-ACP in the cytosol. Enoyl-[Acyl-Carrier-Protein] Reductase (Nadph) (N-C4:0) (EC 1.3.1.10), encoded by bca:BCE_1339.
- D-3-Hydroxydodecanoyl-[acp] <=> (2E)-Dodecenoyl-[acp] + H2O in the cytosol. Fatty-Acid Synthase (EC 2.3.1.85, 2.3.1.86, 4.2.1.58), encoded by bce:BC5280 or bal:BACI_c28650.
- NAD + Dodecanoyl-ACP <=> NADH + 2 H+ + (2E)-Dodecenoyl-[acp] in the cytosol. Trans Dodec-2-Enoyl-[Acp] Reductase (EC 1.3.1.9, 2.3.1.86), encoded by bca:BCE_1339.
- NADPH + 2 H+ + (2E)-Dodecenoyl-[acp] <=> NADP + Dodecanoyl-ACP in the cytosol. Enoyl-[Acyl-Carrier-Protein] Reductase (Nadph) (N-C12:0) (EC 1.3.1.10, 1.3.1.39, 2.3.1.85), encoded by bca:BCE_1339.
- HMA <=> (2E)-Tetradecenoyl-[acp] + H2O in the cytosol. Fatty-Acid Synthase (EC 2.3.1.85, 2.3.1.86, 4.2.1.59), encoded by bce:BC5280 or bal:BACI_c28650.
- NAD + Myristoyl-ACP <=> NADH + 2 H+ + (2E)-Tetradecenoyl-[acp] in the cytosol. C-acyltransferase(decarboxylating, oxoacyl- and enoyl-reducing) (EC 1.3.1.9, 2.3.1.86), encoded by bca:BCE_1339.
- NADP + Myristoyl-ACP <=> NADPH + 2 H+ + (2E)-Tetradecenoyl-[acp] in the cytosol. C-acyltransferase(decarboxylating, oxoacyl- and enoyl-reducing and (EC 1.3.1.10, 2.3.1.85), encoded by bca:BCE_1339.
- 2 H+ + R-3-hydroxypalmitoyl-acyl-carrierprotein- <=> (2E)-Hexadecenoyl-[acp] + H2O in the cytosol. Fatty-Acid Synthase (EC 2.3.1.85, 2.3.1.86, 4.2.1.61), encoded by bce:BC5280 or bal:BACI_c28650.
- NADPH + H+ + (2E)-Hexadecenoyl-[acp] <=> NADP + hexadecanoyl-acp in the cytosol. Hexadecanoyl-[Acyl-Carrier Protein:Malonyl-Coa (EC 1.3.1.10, 2.3.1.85), encoded by bca:BCE_1339.
- NAD + hexadecanoyl-acp <=> NADH + H+ + (2E)-Hexadecenoyl-[acp] in the cytosol. 2enoyl-acp reductase (c16:0) (EC 1.3.1.9, 2.3.1.86), encoded by bca:BCE_1339.
- ATP + Acetyl-CoA + H2CO3 => ADP + Phosphate + H+ + Malonyl-CoA in the cytosol. ACCOACr (EC 6.4.1.2), encoded by bwd:CT694_22530 or bans:BAPAT_4228 or bca:BCE_4732 or bat:BAS2371 or bcf:bcf_23040 or bcz:BCE33L2286.

Genes: btf:YBT020_17780, bcer:BCK_02870, btt:HD73_4819, sale:EPH95_04215, btb:BMB171_C3103, pmar:B0X71_13855, lyg:C1N55_17370, bcq:BCQ_0965, pchi:PC41400_26420, btro:FJR70_22665, ban:BA_3921, dwd:DSCW_59070, lys:LBYS11_11895, bcef:BcrFT9_03668, bcu:BCAH820_1886, bah:BAMEG_2632, bwd:CT694_20725, bcr:BCAH187_A3239, bah:BAMEG_1020, ttk:TST_0723, dwd:DSCW_59060, bcx:BCA_3419, med:MELS_0070, bce:BC5280, bal:BACI_c28650, ban:BA_1185, bca:BCE_1339, bwd:CT694_22530, bans:BAPAT_4228, bca:BCE_4732, bat:BAS2371, bcf:bcf_23040, bcz:BCE33L2286, bcef:BcrFT9_02977